Glycerolipid metabolism - Dechloromonas aquae
KEGG pathway daj00561
Organism: Dechloromonas aquae (Prokaryotes > Bacteria > Betaproteobacteria > Dechloromonas)
Genes are placed on KEGG's reference pathway by orthology. The organism may not use every step.
Only part of this genome's gene assignments is listed here.
Class: Metabolism > Lipid metabolism

Reactions
  Acyl phosphate + sn-Glycerol 3-phosphate => 1-Acyl-sn-glycerol 3-phosphate. Acyl phosphate + sn-Glycerol 3-phosphate <=> 1-Acyl-sn-glycerol 3-phosphate + Orthophosphate (R12241, EC 2.3.1.275). Catalysed by acyl phosphate:glycerol-3-phosphate acyltransferase: plsY (VX159_13600).
  1,2-Diacyl-sn-glycerol => Phosphatidate. ATP + 1,2-Diacyl-sn-glycerol <=> ADP + Phosphatidate (R02240, EC 2.7.1.107). Catalysed by diacylglycerol kinase (ATP): VX159_13910.
  Acyl-[acyl-carrier protein] => Acyl phosphate. Acyl-[acyl-carrier protein] + Orthophosphate <=> Acyl phosphate + Acyl-carrier protein (R12240, EC 2.3.1.274). Catalysed by phosphate acyltransferase: plsX (VX159_06750).
